UDP-alpha-D-glucuronate biosynthesis in Bacillus fungorum

Class: Nucleotide-sugar biosynthesis. Proteins placed by automatic annotation (unreviewed entries).

Sub-pathway: UDP-alpha-D-glucuronate from UDP-alpha-D-glucose
Step 1 of 1: UDP-glucose 6-dehydrogenase (EC 1.1.1.22). Genes: CO726_09365 (A0A2G6QF97)
  UDP-alpha-D-glucose + 2 NAD(+) + H2O = UDP-alpha-D-glucuronate + 2 NADH + 3 H(+) [RHEA:23596]
